Protein homeostasis > autophagy
Saccharum spontaneum, MapMan bin assignment (PLAZA 5.0)

Identifier: 19.3
Parent bin: Protein homeostasis
Child terms with annotated genes: Protein homeostasis > autophagy > initiation complex (21); Protein homeostasis > autophagy > nucleation complexes (18); Protein homeostasis > autophagy > phagophore expansion (102)

Protein homeostasis > autophagy > initiation complex (21):
Sspon.01G0001240-1A Sspon.01G0001240-1P Sspon.01G0007850-1A Sspon.04G0007340-1A Sspon.04G0007340-3C Sspon.04G0007340-4D Sspon.04G0016940-1A Sspon.04G0016940-1P Sspon.04G0016940-1T Sspon.04G0016940-2B Sspon.04G0016940-2P Sspon.04G0026410-1B Sspon.04G0026410-1P Sspon.04G0028420-1B Sspon.05G0018840-1A Sspon.05G0018840-2B Sspon.05G0018840-3C Sspon.05G0018840-4D Sspon.05G0024290-1B Sspon.05G0024290-1P Sspon.05G0024290-2C

Protein homeostasis > autophagy > nucleation complexes (18):
- Sspon.02G0033780-1B
- Sspon.02G0033780-2C
- Sspon.03G0000210-1A
- Sspon.03G0030670-1B
- Sspon.04G0021940-1B
- Sspon.04G0021940-2C
- Sspon.06G0008460-1A
- Sspon.06G0008460-2B
- Sspon.07G0004570-2C
- Sspon.07G0005320-1A
- Sspon.07G0005320-2B
- Sspon.07G0005320-3C
- Sspon.07G0005320-4D
- Sspon.07G0017310-1A
- Sspon.07G0017310-1P
- Sspon.07G0017310-2B
- Sspon.07G0017310-3D
- Sspon.07G0022840-1B

Protein homeostasis > autophagy > phagophore expansion (102):
Sspon.01G0014270-3C, Sspon.01G0014270-1A, Sspon.04G0002340-1A, Sspon.07G0016600-2B, Sspon.03G0027450-1B, Sspon.01G0006600-1T, Sspon.04G0020310-2B, Sspon.05G0003000-4D, Sspon.01G0014670-1A, Sspon.07G0016600-1A, Sspon.03G0011330-1A, Sspon.05G0003000-1P, Sspon.05G0008960-2B, Sspon.05G0003000-2B, Sspon.07G0025820-2C, Sspon.07G0025820-1B, Sspon.05G0000500-1A, Sspon.06G0003780-3C, Sspon.05G0008960-1A, Sspon.08G0010190-1P, Sspon.03G0021660-3C, Sspon.04G0002350-2D, Sspon.02G0009660-1A, Sspon.04G0000310-2C, Sspon.07G0023840-1B,
Sspon.06G0003780-1T, Sspon.08G0010190-3D, Sspon.05G0003000-3C, Sspon.03G0011330-2B, Sspon.07G0025820-3D, Sspon.02G0036750-1B, Sspon.05G0003000-1A, Sspon.04G0017700-3D, Sspon.04G0000310-1A, Sspon.03G0004490-1A, Sspon.05G0021710-3P, Sspon.02G0020100-2B, Sspon.08G0010190-1A, Sspon.02G0020100-1A, Sspon.03G0004490-3D, Sspon.04G0031100-2D, Sspon.02G0025180-2D, Sspon.02G0036580-2C, Sspon.04G0017700-1A, Sspon.01G0006600-1A, Sspon.08G0010190-2B, Sspon.01G0006600-3C, Sspon.07G0023840-2C, Sspon.04G0001560-2C, Sspon.01G0006600-2P,
Sspon.02G0009660-3C, Sspon.07G0016600-3C, Sspon.04G0020310-3C, Sspon.07G0023840-3D, Sspon.01G0014670-4D, Sspon.05G0008960-4D, Sspon.02G0009660-2B, Sspon.02G0036580-1B, Sspon.01G0006600-1P, Sspon.05G0007870-2B, Sspon.02G0020100-3D, Sspon.05G0008960-3C, Sspon.01G0021350-1A, Sspon.06G0023210-2C, Sspon.04G0031100-1C, Sspon.06G0023210-1B, Sspon.05G0021710-2D, Sspon.05G0007870-3C, Sspon.02G0036580-3D, Sspon.02G0036750-2C, Sspon.04G0000310-3D, Sspon.07G0016600-1T, Sspon.04G0020310-1A, Sspon.04G0017700-2B, Sspon.05G0000500-2D,
Sspon.08G0010190-1T, Sspon.04G0002340-2C, Sspon.05G0008960-1P, Sspon.03G0021660-2B, Sspon.06G0023210-3D, Sspon.02G0025180-1A, Sspon.03G0004490-2C, Sspon.05G0021710-1A, Sspon.04G0020310-4D, Sspon.01G0014270-1T, Sspon.02G0001300-1A, Sspon.03G0021660-1A, Sspon.04G0020310-1P, Sspon.03G0021660-4D, Sspon.01G0014670-3C, Sspon.01G0014270-4D, Sspon.08G0029590-1D, Sspon.01G0014270-2B, Sspon.06G0003780-1A, Sspon.01G0014670-2B, Sspon.05G0021710-1P, Sspon.01G0006600-2B, Sspon.03G0027450-2C, Sspon.06G0003780-2B, Sspon.01G0021350-2B,
Sspon.05G0007870-4D, Sspon.05G0021710-2P
